S-adenosyl-L-methionine biosynthesis in Halocalculus aciditolerans

Class: Amino-acid biosynthesis. Proteins placed by automatic annotation (unreviewed entries).

Sub-pathway: S-adenosyl-L-methionine from L-methionine
Step 1 of 1: methionine adenosyltransferase (EC 2.5.1.6). Genes: mat (GCM10009039_09960, A0A830FHN8)
  L-methionine + ATP + H2O = S-adenosyl-L-methionine + phosphate + diphosphate [RHEA:21080]
